Other Amino Acid Metabolism in Alcanivorax borkumensis SK2
Subsystem of EMBL GEMs Alcanivorax borkumensis SK2, a genome-scale metabolic model of Alcanivorax borkumensis SK2. It holds 3 reactions and 6 genes.
The model file names no subsystems; reactions are grouped by the subsystem or pathway that their identifiers have in BiGG, VMH, KEGG or MetaCyc, so a group may be only a fragment of its pathway.

1. Amidase (AMID4), EC 3.5.1.4
   H2O + Acetamide => Acetate + Ammonium  (cytosol)
   Genes: WP_011589259.1 or WP_011589754.1

2. Choline dehydrogenase (CHOLD), EC 1.1.1.1
   Choline + NAD+ => Betaine aldehyde + H+ + NADH  (cytosol)
   Genes: WP_011588170.1 or WP_011589981.1 or WP_041704926.1

3. G glutamyltransferase (GTMLT), EC 2.3.2.2
   L-Alanine + Reduced glutathione => Cys-Gly + 5 L Glutamyl L alanine  (cytosol)
   Genes: WP_011587378.1